Ureide biosynthesis

Organism: Erythranthe guttata
Source: Plant Reactome R-MGU-1119407; GO: ureide biosynthetic process (GO:0010137)

Inferred computationally, by protein orthology, from the curated rice pathway; names of forms and residue numbers follow that pathway's proteins.

Parent pathway: Nucleotide metabolism

Steps (the source gives no order):

(1) IMP dehydrogenase
H2O + NAD+ [plastid stroma] + IMP [plastid stroma] -> NADH [plastid stroma] + XMP [plastid stroma]
Catalyst: Homologues of CBS domain containing protein [plastid], IMP dehydrogenase activity (EC 1.1.1.205)
Where:
  XMP = 5'-xanthylate(2-)
  Homologues of CBS domain containing protein = any of Migut.I00538.1, Migut.D01272.1

(2) IMP dehydrogenase
H2O + NAD+ [peroxisomal matrix] + IMP [peroxisomal matrix] -> NADH [peroxisomal matrix] + XMP [peroxisomal matrix]
Catalyst: Migut.M01507.1 [peroxisomal matrix], IMP dehydrogenase activity (EC 1.1.1.205)

(3) Xanthine dehydrogenase
H2O + NAD+ [cytosol] + xanthine [cytosol] -> H+ [cytosol] + NADH [cytosol] + urate [cytosol]
Catalyst: Migut.D00593.1 [cytosol], xanthine dehydrogenase activity (EC 1.17.1.4)
Where:
  xanthine = 9H-xanthine
  urate = 7,9-dihydro-1H-purine-2,6,8(3H)-trione

(4) Hydroxyisourate hydrolase
H2O + 5-hydroxyisouric acid [peroxisomal matrix] -> 5-hydroxy-2-oxo-4-ureido-2,5-dihydro-1H imidazole-5-carboxylate [peroxisomal matrix]
Catalyst: Migut.N01815.1 [peroxisomal matrix], hydroxyisourate hydrolase activity (EC 3.5.2.17)

Genes (5): Migut.D00593.1, Migut.D01272.1, Migut.I00538.1, Migut.M01507.1, Migut.N01815.1